MapMan bin: Protein modification > phosphorylation > CMGC protein kinase superfamily > protein kinase (STN)
Species: Musa acuminata
Database: MapMan bin assignment (PLAZA 5.0)
Identifier: 18.4.3.8
Parent bin: Protein modification > phosphorylation > CMGC protein kinase superfamily

Genes assigned to this bin (2):
- Ma07_g18230
- Ma07_g23480
